Phosphatidylglycerol biosynthesis in Triplophysa tibetana

Class: Phospholipid metabolism. Proteins placed by automatic annotation (unreviewed entries).

Sub-pathway: phosphatidylglycerol from CDP-diacylglycerol
Step 1 of 2: CDP-diacylglycerol--glycerol-3-phosphate 1-phosphatidyltransferase (EC 2.7.8.5). Genes: E1301_Tti010627 (A0A5A9PSX6)
  a CDP-1,2-diacyl-sn-glycerol + sn-glycerol 3-phosphate = a 1,2-diacyl-sn-glycero-3-phospho-(1'-sn-glycero-3'-phosphate) + CMP + H(+) [RHEA:12593]
